A KEGG organism pathway
Organism: Alpha proteobacterium HIMB5 (Prokaryotes > Bacteria > Alphaproteobacteria > unclassified Pelagibacteraceae)
Genes are placed on KEGG's reference pathway by orthology. The organism may not use every step.
Only part of this genome's gene assignments is listed here.

[Genes]
* HIMB5_00013630: DNA polymerase III, delta subunit [K02340; EC 2.7.7.7]
* HIMB5_00006580: hypothetical protein [K02341; EC 2.7.7.7]

The pathway described above: Mismatch repair - Alpha proteobacterium HIMB5
KEGG pathway apm03430
Class: Genetic Information Processing > Replication and repair
